Cyanoamino acid metabolism - Schaalia odontolytica
KEGG pathway soo00460
Organism: Schaalia odontolytica (Prokaryotes > Bacteria > Actinomycetota > Schaalia)
Projected from a reference pathway through KEGG orthologs, so not all of it need apply to this organism.
Class: Metabolism > Metabolism of other amino acids

Reactions
L-Asparagine => L-Aspartate. L-Asparagine + H2O <=> L-Aspartate + Ammonia (R00485, EC 3.5.1.1). Catalysed by L-asparaginase: FBF35_02750.
Dhurrin => (S)-4-Hydroxymandelonitrile. Dhurrin + H2O <=> (S)-4-Hydroxymandelonitrile + beta-D-Glucose (R10035, EC 3.2.1.21). Catalysed by beta-glucosidase: FBF35_04470, FBF35_08775.
Glycine <=> L-Serine. 5,10-Methylenetetrahydrofolate + Glycine + H2O <=> Tetrahydrofolate + L-Serine (R00945, EC 2.1.2.1). Catalysed by glycine hydroxymethyltransferase: FBF35_08185.
Prunasin => Mandelonitrile. Prunasin + H2O <=> Mandelonitrile + D-Glucose (R02558, EC 3.2.1.21). Catalysed by beta-glucosidase: FBF35_04470, FBF35_08775.
Amygdalin => Prunasin. Prunasin + D-Glucose <=> Amygdalin + H2O (R02985, EC 3.2.1.21). Catalysed by beta-glucosidase: FBF35_04470, FBF35_08775.
Lotaustralin => (2R)-2-Hydroxy-2-methylbutanenitrile. Lotaustralin + H2O <=> (2R)-2-Hydroxy-2-methylbutanenitrile + beta-D-Glucose (R10039, EC 3.2.1.21). Catalysed by beta-glucosidase: FBF35_04470, FBF35_08775.
Linamarin => Acetone cyanohydrin. Linamarin + H2O <=> Acetone cyanohydrin + beta-D-Glucose (R10040, EC 3.2.1.21). Catalysed by beta-glucosidase: FBF35_04470, FBF35_08775.
